Hypericibacter-adhaerens (paromita98/RECONSTRUCTION-OF-GENOME-SCALE-METABOLIC-MODEL): 3-chlorotoluene degradation II
Organism: Hypericibacter adhaerens
14 reactions and 26 genes.

1. 4-hydroxybenzaldehyde:NAD+ oxidoreductase (rxn00957_c0), EC 1.2.1.28
   H2O + NAD + p-Hydroxybenzaldehyde <-> 2 H+ + NADH + 4-Hydroxybenzoate  (cytosol)
   Genes: NZ_CP042582_1_1089426_1090826 or NZ_CP042582_1_1991509_1992978 or NZ_CP042582_1_2425901_2427379 or NZ_CP042582_1_2951459_2949939 or NZ_CP042582_1_2965602_2967047 or NZ_CP042582_1_3361467_3360052 or NZ_CP042582_1_4032008_4030560 or NZ_CP042582_1_4076537_4075089 or NZ_CP042582_1_5062158_5063603 or NZ_CP042582_1_5355824_5357293 or NZ_CP042582_1_714560_713142 or NZ_CP042582_1_716219_714801
   KEGG R01293; MetaNetX MNXR105209

2. Aromatic alcohol:NAD+ oxidoreductase (rxn01293_c0), EC 1.1.1.90
   NAD + Phenylcarbinol <-> H+ + NADH + Benzaldehyde  (cytosol)
   KEGG R01487, R01763; MetaNetX MNXR96362

3. Benzaldehyde:NAD+ oxidoreductase (rxn01032_c0), EC 1.2.1.29
   H2O + NAD + Benzaldehyde <-> 2 H+ + NADH + Benzoate  (cytosol)
   Genes: NZ_CP042582_1_1089414_1090832 or NZ_CP042582_1_1991509_1992978 or NZ_CP042582_1_2425892_2427355 or NZ_CP042582_1_2951513_2950020 or NZ_CP042582_1_2965782_2967065 or NZ_CP042582_1_3060313_3058838 or NZ_CP042582_1_3361461_3360064 or NZ_CP042582_1_4032008_4030560 or NZ_CP042582_1_4076537_4075089 or NZ_CP042582_1_4664084_4662636 or NZ_CP042582_1_5062143_5063585 or NZ_CP042582_1_5118414_5119880 or NZ_CP042582_1_5321976_5320555 or NZ_CP042582_1_5355824_5357293 or NZ_CP042582_1_714596_713151 or NZ_CP042582_1_716219_714801 or NZ_CP042582_1_722173_720722
   KEGG R01419, R01486; MetaNetX MNXR96365

4. cyclohexanol:NAD+ oxidoreductase (rxn01597_c0), EC 1.1.1.90
   H+ + NADH + Cyclohexanone <-> NAD + Hexalin  (cytosol)
   KEGG R02229; MetaNetX MNXR107392

5. Phenylethylalcohol:NAD+ oxidoreductase (rxn01902_c0), EC 1.1.1.1
   NAD + 2-phenylethanol <-> H+ + NADH + alpha-Tolualdehyde  (cytosol)
   Genes: NZ_CP042582_1_1403109_1404215
   KEGG R02611; MetaNetX MNXR95722

6. 4-Hydroxyphenylethanol:NAD+ oxidoreductase (rxn02996_c0), EC 1.1.1.1
   NAD + Tyrosol <-> H+ + NADH + 4-Hydroxyphenylacetaldehyde  (cytosol)
   Genes: NZ_CP042582_1_1403109_1404215
   KEGG R04304; MetaNetX MNXR108795

7. p-Cumic alcohol:NAD+ oxidoreductase (rxn03547_c0), EC 1.1.1.90
   NAD + p-Cumic alcohol <-> H+ + NADH + Cuminaldehyde  (cytosol)
   KEGG R05232; MetaNetX MNXR109408

8. 4-Methylbenzyl alcohol:NAD+ oxidoreductase (rxn03594_c0), EC 1.1.1.90
   NAD + 4-Tolylcarbinol <-> H+ + NADH + p-Tolualdehyde  (cytosol)
   KEGG R05282; MetaNetX MNXR95030

9. p-Methylbenzaldehyde:NADP+ oxidoreductase (rxn03601_c0), EC 1.2.1.28
   H2O + NADP + p-Tolualdehyde <-> 2 H+ + NADPH + Toluate  (cytosol)
   Genes: NZ_CP042582_1_1089426_1090826 or NZ_CP042582_1_1793928_1795355 or NZ_CP042582_1_1991509_1992978 or NZ_CP042582_1_2425901_2427379 or NZ_CP042582_1_2951459_2949939 or NZ_CP042582_1_2965602_2967047 or NZ_CP042582_1_4032008_4030560 or NZ_CP042582_1_5062158_5063603 or NZ_CP042582_1_5321976_5320555 or NZ_CP042582_1_722173_720722
   KEGG R05289; MetaNetX MNXR109459

10. Benzyl alcohol dehydrogenase (rxn03649_c0), EC 1.1.1.90
   NAD + 3-methylbenzylalcohol <-> H+ + NADH + m-Tolualdehyde  (cytosol)
   KEGG R05347; MetaNetX MNXR94914

11. rxn03935 (rxn03935_c0), EC 1.2.1.28
   H2O + NADP + m-Tolualdehyde <-> 2 H+ + NADPH + m-toluate  (cytosol)
   Genes: NZ_CP042582_1_1089426_1090826 or NZ_CP042582_1_1793928_1795355 or NZ_CP042582_1_1991509_1992978 or NZ_CP042582_1_2425901_2427379 or NZ_CP042582_1_2951459_2949939 or NZ_CP042582_1_2965602_2967047 or NZ_CP042582_1_4032008_4030560 or NZ_CP042582_1_5062158_5063603 or NZ_CP042582_1_5321976_5320555 or NZ_CP042582_1_722173_720722
   KEGG R05664; MetaNetX MNXR109746

12. rxn03650 (rxn03650_c0), EC 1.1.1.90
   NAD + 2-Methylbenzyl alcohol <-> H+ + NADH + o-Tolualdehyde  (cytosol)
   KEGG R05348; MetaNetX MNXR109500

13. rxn03934 (rxn03934_c0), EC 1.2.1.28
   H2O + NADP + o-Tolualdehyde <-> 2 H+ + NADPH + o-Toluate  (cytosol)
   Genes: NZ_CP042582_1_1089426_1090826 or NZ_CP042582_1_1793928_1795355 or NZ_CP042582_1_1991509_1992978 or NZ_CP042582_1_2425901_2427379 or NZ_CP042582_1_2951459_2949939 or NZ_CP042582_1_2965602_2967047 or NZ_CP042582_1_4032008_4030560 or NZ_CP042582_1_5062158_5063603 or NZ_CP042582_1_5321976_5320555 or NZ_CP042582_1_722173_720722
   KEGG R05663; MetaNetX MNXR109745

14. 3-hydroxybenzaldehyde:NAD+ oxidoreductase (rxn07482_c0), EC 1.2.1.28
   H2O + NAD + 3-Hydroxybenzaldehyde <-> 2 H+ + NADH + 3-Hydroxybenzoate  (cytosol)
   Genes: NZ_CP042582_1_1089426_1090826 or NZ_CP042582_1_1991509_1992978 or NZ_CP042582_1_2425901_2427379 or NZ_CP042582_1_2951459_2949939 or NZ_CP042582_1_2965602_2967047 or NZ_CP042582_1_3361467_3360052 or NZ_CP042582_1_4032008_4030560 or NZ_CP042582_1_4076537_4075089 or NZ_CP042582_1_5062158_5063603 or NZ_CP042582_1_5355824_5357293 or NZ_CP042582_1_714560_713142 or NZ_CP042582_1_716219_714801
   KEGG R07667; MetaNetX MNXR111262